Organism: Ehrlichia minasensis. Proteins placed by automatic annotation (unreviewed entries).

Member: apolipoprotein N-acyltransferase (EC 2.3.1.269). Genes: lnt (DRF75_03025, A0A4Q6I5Q8)
  N-terminal S-1,2-diacyl-sn-glyceryl-L-cysteinyl-[lipoprotein] + a glycerophospholipid = N-acyl-S-1,2-diacyl-sn-glyceryl-L-cysteinyl-[lipoprotein] + a 2-acyl-sn-glycero-3-phospholipid + H(+) [RHEA:48228]

Pathway: lipoprotein biosynthesis (N-acyl transfer) (protein modification) in Ehrlichia minasensis.
